CTP biosynthesis via de novo pathway in Acetobacter oeni

Class: Pyrimidine metabolism. Proteins placed by automatic annotation (unreviewed entries).

Sub-pathway: UDP from UMP (UMPK route)
Step 1 of 1: UMP kinase (EC 2.7.4.22). Genes: pyrH (AOE01nite_02050, A0A511XGF2)
  UMP + ATP = UDP + ADP [RHEA:24400]

Sub-pathway: CTP from UDP
Step 2 of 2: CTP synthase (glutamine hydrolyzing) (EC 6.3.4.2). Genes: pyrG (AOE01nite_12360, A0A511XJ90)
  UTP + L-glutamine + ATP + H2O = CTP + L-glutamate + ADP + phosphate + 2 H(+) [RHEA:26426]
  UTP + NH4(+) + ATP = CTP + ADP + phosphate + 2 H(+) [RHEA:16597]
  L-glutamine + H2O = L-glutamate + NH4(+) [RHEA:15889]
